Organism: Shinella zoogloeoides. Proteins placed by automatic annotation (unreviewed entries).

Sub-pathway: CMP-3-deoxy-D-manno-octulosonate from 3-deoxy-D-manno-octulosonate and CTP
Step 1 of 1: 3-deoxy-manno-octulosonate cytidylyltransferase (EC 2.7.7.38). Genes: kdsB (GR156_18425, A0A6N8TH94)
  3-deoxy-alpha-D-manno-oct-2-ulosonate + CTP = CMP-3-deoxy-beta-D-manno-octulosonate + diphosphate [RHEA:23448]

Pathway: CMP-3-deoxy-D-manno-octulosonate biosynthesis (nucleotide-sugar biosynthesis) in Shinella zoogloeoides.
